Pathway: Quorum sensing - Streptomyces reticuli
KEGG pathway srw02024
Organism: Streptomyces reticuli (Prokaryotes > Bacteria > Actinomycetota > Streptomyces)
Derived from the reference map by orthology, which does not show that the pathway is active here.
Class: Cellular Processes > Cellular community - prokaryotes

Quorum sensing (QS) is a regulatory system that allows bacteria to share information about cell density and adjust gene expression accordingly. All QS bacteria produce and release chemical signal molecules called autoinducers (AIs) that increase in concentration as a function of cell density. The most commonly studied AIs belong to one of the following three categories: acylated homoserine lactones, also referred to as AI-1, used by Gram-negative bacteria; peptide signals, used by Gram-positive bacteria; and AI-2, used by both Gram-negative and Gram-positive bacteria. QS can be divided into at least 4 steps: production of AIs by the bacterial cell; release of AIs, either actively or passively, into the surrounding environment; recognition of AIs by specific receptors; and leading to changes in gene regulation once they exceed a threshold concentration. The processes controlled by QS include virulence, competence, conjugation, antibiotic production, motility, sporulation, and biofilm formation.

Genes
trpE_1 (TUE45_02569): Anthranilate synthase component 1 [K01657; EC 4.1.3.27]
aroG (TUE45_00078): Phospho-2-dehydro-3-deoxyheptonate aldolase AroG [K01626; EC 2.5.1.54]
aroH_2 (TUE45_02648): Phospho-2-dehydro-3-deoxyheptonate aldolase [K01626; EC 2.5.1.54]
aroH_3 (TUE45_06416): Phospho-2-dehydro-3-deoxyheptonate aldolase [K01626; EC 2.5.1.54]
trpE_2 (TUE45_02649): Anthranilate synthase component 1 [K13063; EC 2.6.1.86]
kdpE_1 (TUE45_00099): KDP operon transcriptional regulatory protein KdpE [K07667]
kdpE_2 (TUE45_06382): KDP operon transcriptional regulatory protein KdpE [K07667]
gadB (TUE45_04897): Glutamate decarboxylase [K01580; EC 4.1.1.15]
TUE45_00529: hypothetical protein [K01999]
TUE45_02520: hypothetical protein [K01999]
TUE45_04264: hypothetical protein [K01999]
livH (TUE45_02521): High-affinity branched-chain amino acid transport system permease protein LivH [K01997]
livH (TUE45_pSRc_0496): High-affinity branched-chain amino acid transport system permease protein LivH [K01997]
TUE45_02522: leucine/isoleucine/valine transporter permease subunit [K01998]
TUE45_pSRTUE45c_0495 (TUE45_pSRc_0495): leucine/isoleucine/valine transporter permease subunit [K01998]
metN2 (TUE45_02523): Methionine import ATP-binding protein MetN 2 [K01995]
ecfA3 (TUE45_pSRc_0497): Energy-coupling factor transporter ATP-binding protein EcfA3 [K01995]
livF (TUE45_02524): High-affinity branched-chain amino acid transport ATP-binding protein LivF [K01996]
livF (TUE45_pSRc_0498): High-affinity branched-chain amino acid transport ATP-binding protein LivF [K01996]
pel_1 (TUE45_01468): Pectate trisaccharide-lyase precursor [K01728; EC 4.2.2.2]
pel_2 (TUE45_02368): Pectate lyase precursor [K01728; EC 4.2.2.2]
pel_3 (TUE45_03929): Pectate lyase precursor [K01728; EC 4.2.2.2]
pelA_2 (TUE45_04690): Pectate trisaccharide-lyase precursor [K01728; EC 4.2.2.2]
TUE45_00914: Transglutaminase-activating metalloprotease precursor [K20273]
TUE45_03072: Transglutaminase-activating metalloprotease precursor [K20273]
TUE45_00883: Long-chain-fatty-acid--CoA ligase FadD15 [K01897; EC 6.2.1.3]
TUE45_01000: Long-chain-fatty-acid--CoA ligase FadD13 [K01897; EC 6.2.1.3]
lcfB_2 (TUE45_02153): Long-chain-fatty-acid--CoA ligase [K01897; EC 6.2.1.3]
TUE45_02662: Long-chain-fatty-acid--CoA ligase FadD15 [K01897; EC 6.2.1.3]
TUE45_03159: Long-chain-fatty-acid--CoA ligase FadD15 [K01897; EC 6.2.1.3]
TUE45_03335: Long-chain-fatty-acid--CoA ligase FadD15 [K01897; EC 6.2.1.3]
TUE45_05091: Long-chain-fatty-acid--CoA ligase FadD15 [K01897; EC 6.2.1.3]
TUE45_07149: Long-chain-fatty-acid--CoA ligase FadD15 [K01897; EC 6.2.1.3]
lcfB_7 (TUE45_07365): Long-chain-fatty-acid--CoA ligase [K01897; EC 6.2.1.3]
crp_1 (TUE45_04781): cAMP receptor protein [K10914]
TUE45_06970: DNA-binding transcriptional dual regulator Crp [K10914]
crp_2 (TUE45_07052): cAMP-activated global transcriptional regulator CRP [K10914]
manA_2 (TUE45_06438): Mannan endo-1,4-beta-mannosidase precursor [K01218; EC 3.2.1.78]
ubiG_1 (TUE45_01220): Ubiquinone biosynthesis O-methyltransferase [K20331; EC 2.1.1.349]
ribA (TUE45_03626): GTP cyclohydrolase-2 [K01497; EC 3.5.4.25]
ribBA_2 (TUE45_07191): Riboflavin biosynthesis protein RibBA [K01497; EC 3.5.4.25]
oppA_2 (TUE45_05610): Oligopeptide-binding protein OppA precursor [K15580]
dppB_2 (TUE45_05611): Dipeptide transport system permease protein DppB [K15581]
gsiD_1 (TUE45_05612): Glutathione transport system permease protein GsiD [K15582]
oppD_4 (TUE45_05613): Oligopeptide transport ATP-binding protein OppD [K15583]
oppF_3 (TUE45_05614): Oligopeptide transport ATP-binding protein OppF [K10823]
dppA_1 (TUE45_01190): Periplasmic dipeptide transport protein precursor [K02035]
ddpA_1 (TUE45_01734): putative D,D-dipeptide-binding periplasmic protein DdpA precursor [K02035]
ddpA_2 (TUE45_02081): putative D,D-dipeptide-binding periplasmic protein DdpA precursor [K02035]
oppA_1 (TUE45_02082): Oligopeptide-binding protein OppA precursor [K02035]
ddpA_3 (TUE45_05391): putative D,D-dipeptide-binding periplasmic protein DdpA precursor [K02035]
TUE45_05597: putative monoacyl phosphatidylinositol tetramannoside-binding protein LpqW precursor [K02035]
ddpA_4 (TUE45_05600): putative D,D-dipeptide-binding periplasmic protein DdpA precursor [K02035]
ddpA_5 (TUE45_05608): putative D,D-dipeptide-binding periplasmic protein DdpA precursor [K02035]
gsiB (TUE45_05666): Glutathione-binding protein GsiB precursor [K02035]
ddpA_6 (TUE45_05970): putative D,D-dipeptide-binding periplasmic protein DdpA precursor [K02035]
appA (TUE45_06292): Oligopeptide-binding protein AppA precursor [K02035]
ddpA_7 (TUE45_07181): putative D,D-dipeptide-binding periplasmic protein DdpA precursor [K02035]
gsiC_1 (TUE45_01189): Glutathione transport system permease protein GsiC [K02033]
gsiC_2 (TUE45_03116): Glutathione transport system permease protein GsiC [K02033]
dppB_1 (TUE45_05601): Dipeptide transport system permease protein DppB [K02033]
gsiC_3 (TUE45_05607): Glutathione transport system permease protein GsiC [K02033]
gsiC_4 (TUE45_05668): Glutathione transport system permease protein GsiC [K02033]
dppB_3 (TUE45_05971): Dipeptide transport system permease protein DppB [K02033]
dppB_4 (TUE45_06293): Dipeptide transport system permease protein DppB [K02033]
ddpC_2 (TUE45_07182): putative D,D-dipeptide transport system permease protein DdpC [K02033]
ddpC_1 (TUE45_01188): putative D,D-dipeptide transport system permease protein DdpC [K02034]
oppD_1 (TUE45_03117): Oligopeptide transport ATP-binding protein OppD [K02031]
oppC (TUE45_05599): Oligopeptide transport system permease protein OppC [K02034]
dppC (TUE45_05609): Dipeptide transport system permease protein DppC [K02034]
gsiD_2 (TUE45_05667): Glutathione transport system permease protein GsiD [K02034]
gsiD_3 (TUE45_05969): Glutathione transport system permease protein GsiD [K02034]
gsiD_4 (TUE45_06294): Glutathione transport system permease protein GsiD [K02034]
gsiA_1 (TUE45_01187): Glutathione import ATP-binding protein GsiA [K02031, K02032]
oppD_2 (TUE45_05602): Oligopeptide transport ATP-binding protein OppD [K02031]
oppD_3 (TUE45_05606): Oligopeptide transport ATP-binding protein OppD [K02031]
gsiA_2 (TUE45_05669): Glutathione import ATP-binding protein GsiA [K02031, K02032]
oppD_5 (TUE45_05972): Oligopeptide transport ATP-binding protein OppD [K02031]
gsiA_3 (TUE45_06297): Glutathione import ATP-binding protein GsiA [K02031, K02032]
oppF_1 (TUE45_05603): Oligopeptide transport ATP-binding protein OppF [K02032]
oppF_4 (TUE45_05973): Oligopeptide transport ATP-binding protein OppF [K02032]
yidC_1 (TUE45_03463): Membrane protein insertase YidC [K03217]
yidC_2 (TUE45_03826): Membrane protein insertase YidC [K03217]
bprV_1 (TUE45_00411): Extracellular basic protease precursor [K14645; EC 3.4.21.-]
bprV_2 (TUE45_00567): Extracellular basic protease precursor [K14645; EC 3.4.21.-]
TUE45_05189: preprotein translocase subunit SecE [K03073]
TUE45_02441: preprotein translocase subunit SecG [K03075]
TUE45_05236: preprotein translocase subunit SecY [K03076]
TUE45_01920: preprotein translocase subunit YajC [K03210]
TUE45_03590: preprotein translocase subunit SecA [K03070; EC 7.4.2.8]
ftsY (TUE45_06107): Signal recognition particle receptor FtsY [K03110]
ffh (TUE45_06113): Signal recognition particle protein [K03106; EC 3.6.5.4]
plcN (TUE45_07240): Non-hemolytic phospholipase C precursor [K01114; EC 3.1.4.3]
TUE45_pSRTUE45c_0584 (TUE45_pSRc_0584): Lanthionine synthetase C-like protein [K20484; EC 3.13.2.4]
dppA_2 (TUE45_03115): Periplasmic dipeptide transport protein precursor
